Phagosome - Hyaena hyaena (striped hyena)
KEGG pathway hhv04145
Organism: Hyaena hyaena (striped hyena) (Eukaryotes > Animals > Mammals > Carnivora)
Genes are placed on KEGG's reference pathway by orthology. The organism may not use every step.
Class: Cellular Processes > Transport and catabolism

Interactions and regulation (reference wiring, genes placed by orthology):
The complex of EEA1 + RAB5A group (RAB5A, RAB5B, RAB5C, 120239005 [RAB5C]) binds PIK3C3.
The complex of DYNC1H1 group (DYNC1H1, DYNC2H1, DYNC1I1, DYNC1I2, DYNC1LI2, DYNC1LI1) + RAB7A/RAB7B + RILP binds the complex of TUBAL3 group (TUBAL3, TUBA8, 120223012 [TUBA], 120227184 [TUBA], 120227526 [TUBA], 120227529 [TUBA], 120228924 [TUBA], 120237885 [TUBA], 120237886 [TUBA], 120238803 [TUBA], 120238829 [TUBA]) + TUBB6 group (TUBB6, TUBB, TUBB4B, TUBB4A, TUBB3, TUBB1, TUBB2A).
TUBAL3 group binds TUBB6 group.

Genes:
PIK3C3 (120223553): phosphatidylinositol 3-kinase catalytic subunit type 3 isoform X1 [K00914; EC 2.7.1.137]
PIKFYVE (120237361): 1-phosphatidylinositol 3-phosphate 5-kinase isoform X1 [K00921; EC 2.7.1.150]
PIK3CB (120220979): phosphatidylinositol 4,5-bisphosphate 3-kinase catalytic subunit beta isoform [K00922; EC 2.7.1.153]
PIK3CD (120233608): phosphatidylinositol 4,5-bisphosphate 3-kinase catalytic subunit delta isoform isoform X1 [K00922; EC 2.7.1.153]
PIK3CA (120246696): phosphatidylinositol 4,5-bisphosphate 3-kinase catalytic subunit alpha isoform [K00922; EC 2.7.1.153]
ALPL (120221392): alkaline phosphatase, tissue-nonspecific isozyme [K01077; EC 3.1.3.1]
ALPI (120233361): intestinal-type alkaline phosphatase [K01077; EC 3.1.3.1]
120246988: cathepsin G-like [K01319; EC 3.4.21.20]
120242411: neutrophil elastase-like [K01327; EC 3.4.21.37]
CTSB (120222043): cathepsin B isoform X1 [K01363; EC 3.4.22.1]
120224186: procathepsin L-like [K01365; EC 3.4.22.15]
120224188: procathepsin L-like isoform X1 [K01365; EC 3.4.22.15]
120224189: procathepsin L-like isoform X1 [K01365; EC 3.4.22.15]
120224190: procathepsin L-like [K01365; EC 3.4.22.15]
120224191: LOW QUALITY PROTEIN: procathepsin L-like [K01365; EC 3.4.22.15]
120224193: procathepsin L-like [K01365; EC 3.4.22.15]
120226506: procathepsin L isoform X1 [K01365; EC 3.4.22.15]
120226507: procathepsin L-like [K01365; EC 3.4.22.15]
CTSV (120240822): cathepsin L2 [K01365; EC 3.4.22.15]
CTSS (120241248): cathepsin S [K01368; EC 3.4.22.27]
CTSK (120241249): cathepsin K [K01371; EC 3.4.22.38]
CTSD (120225514): cathepsin D [K01379; EC 3.4.23.5]
MMP8 (120219699): neutrophil collagenase [K01402; EC 3.4.24.34]
MMP9 (120243271): matrix metalloproteinase-9 [K01403; EC 3.4.24.35]
120223949: dynamin-3 [K01528; EC 3.6.5.5]
DNM1 (120230108): dynamin-1 isoform X1 [K01528; EC 3.6.5.5]
ATP6V1H (120224220): V-type proton ATPase subunit H isoform X1 [K02144]
ATP6V1A (120248329): V-type proton ATPase catalytic subunit A [K02145; EC 7.1.2.2]
ATP6V0D1 (120224274): V-type proton ATPase subunit d 1 [K02146]
ATP6V0D2 (120246135): V-type proton ATPase subunit d 2 [K02146]
ATP6V1B2 (120234008): V-type proton ATPase subunit B, brain isoform [K02147]
ATP6V1B1 (120236666): V-type proton ATPase subunit B, kidney isoform [K02147]
ATP6V1C2 (120231137): V-type proton ATPase subunit C 2 isoform X1 [K02148]
ATP6V1C1 (120232873): V-type proton ATPase subunit C 1 [K02148]
120235560: V-type H+-transporting ATPase subunit D [K02149]
ATP6V1D (120237421): V-type proton ATPase subunit D [K02149]
ATP6V1E2 (120241028): V-type proton ATPase subunit E 2 [K02150]
ATP6V1E1 (120243760): V-type proton ATPase subunit E 1 [K02150]
ATP6V1F (120239438): V-type proton ATPase subunit F [K02151]
ATP6V1G3 (120220012): V-type proton ATPase subunit G 3 [K02152]
ATP6V1G2 (120221915): V-type proton ATPase subunit G 2 isoform X1 [K02152]
ATP6V1G1 (120236984): V-type proton ATPase subunit G 1 [K02152]
120242958: V-type H+-transporting ATPase subunit G [K02152]
ATP6V0E1 (120234094): V-type proton ATPase subunit e 1 [K02153]
ATP6V0E2 (120246428): V-type proton ATPase subunit e 2 [K02153]
ATP6V0A4 (120232981): V-type proton ATPase 116 kDa subunit a [K02154]
ATP6V0A2 (120233319): V-type proton ATPase 116 kDa subunit a2 [K02154]
TCIRG1 (120233910): V-type proton ATPase 116 kDa subunit a3 [K02154]
ATP6V0A1 (120248437): V-type proton ATPase 116 kDa subunit a1 isoform X1 [K02154]
ATP6V0C (120241589): V-type proton ATPase 16 kDa proteolipid subunit [K02155]
PIK3R1 (120219997): phosphatidylinositol 3-kinase regulatory subunit alpha isoform X1 [K02649]
PIK3R2 (120239233): phosphatidylinositol 3-kinase regulatory subunit beta [K02649]
120247089: phosphoinositide-3-kinase regulatory subunit alpha/beta/delta [K02649]
ATP6V0B (120236099): V-type proton ATPase 21 kDa proteolipid subunit [K03661]
ATP6AP1 (120226624): V-type proton ATPase subunit S1 [K03662]
120223290: LOW QUALITY PROTEIN: complement C3-like [K03990]
120223291: LOW QUALITY PROTEIN: complement C3-like [K03990]
120226861: complement C3-like [K03990]
MBL2 (120237317): mannose-binding lectin [K03991]
120230486: complement receptor type 1-like [K04011]
CD14 (120245610): monocyte differentiation antigen CD14 [K04391]
RAC1 (120227958): ras-related C3 botulinum toxin substrate 1 isoform X1 [K04392]
DCTN1 (120236996): dynactin subunit 1 isoform X1 [K04648]
THBS2 (120222978): thrombospondin-2 [K04659]
COMP (120229185): cartilage oligomeric matrix protein [K04659]
THBS4 (120242026): thrombospondin-4 [K04659]
THBS3 (120244686): thrombospondin-3 isoform X1 [K04659]
120224616: cystic fibrosis transmembrane conductance regulator [K05031; EC 5.6.1.6]
TLR1 (120228518): toll-like receptor 1 [K05398]
TAP1 (120238159): antigen peptide transporter 1 [K05653; EC 7.4.2.14]
TAP2 (120238160): antigen peptide transporter 2 [K05654; EC 7.4.2.14]
ACTB (120228024): actin, cytoplasmic 1 [K05692]
ACTG1 (120228303): actin, cytoplasmic 2 [K05692]
ITGB1 (120222633): integrin beta-1 [K05719]
SYK (120237950): tyrosine-protein kinase SYK isoform X1 [K05855; EC 2.7.10.2]
CD36 (120245416): platelet glycoprotein 4 [K06259]
ITGAM (120242238): integrin alpha-M [K06461]
FCGR3A (120241040): low affinity immunoglobulin gamma Fc region receptor III-A isoform X1 [K06463]
ITGB2 (120248676): LOW QUALITY PROTEIN: integrin beta-2 [K06464]
ITGA2 (120248043): integrin alpha-2 isoform X1 [K06481]
ITGA5 (120220031): integrin alpha-5 [K06484]
ITGAV (120241461): integrin alpha-V isoform X1 [K06487]
ITGB3 (120244266): integrin beta-3 isoform X1 [K06493]
CD63 (120219966): CD63 antigen [K06497]
FCGR1A (120241244): high affinity immunoglobulin gamma Fc receptor I [K06498]
FCAR (120239735): CD89 antigen [K06513]
LAMP2 (120223380): lysosome-associated membrane glycoprotein 2 isoform X1 [K06528]
LAMP1 (120228331): lysosome-associated membrane glycoprotein 1 isoform X1 [K06528]
MSR1 (120223127): macrophage scavenger receptor 1 [K06558]
MRC2 (120234184): mannose receptor, C type [K06560]
PLA2R1 (120235307): mannose receptor, C type [K06560]
MRC1 (120240983): mannose receptor, C type [K06560]
120244242: mannose receptor, C type [K06560]
CD209 (120244852): C-type lectin domain family 4 member L/M [K06563]
ITGB5 (120245869): integrin beta-5 [K06588]
120221878: DLA class I histocompatibility antigen, A9/A9 alpha chain-like [K06751]
120221918: BOLA class I histocompatibility antigen, alpha chain BL3-7-like isoform X1 [K06751]
120222660: class I histocompatibility antigen, Gogo-B*0101 alpha chain-like [K06751]
120226363: H-2 class I histocompatibility antigen, Q10 alpha chain-like [K06751]
120238142: HLA class II histocompatibility antigen, DO beta chain isoform X1 [K06752]
120238167: DLA class II histocompatibility antigen, DR-1 beta chain-like [K06752]
120238168: DLA class II histocompatibility antigen, DR-1 beta chain-like [K06752]
120238173: HLA class II histocompatibility antigen, DP beta 1 chain [K06752]
120238174: LOW QUALITY PROTEIN: HLA class II histocompatibility antigen, DR alpha chain-like [K06752]
120238191: LOW QUALITY PROTEIN: HLA class II histocompatibility antigen, DQ alpha 2 chain-like [K06752]
120238197: HLA class II histocompatibility antigen, DO alpha chain [K06752]
120238202: HLA class II histocompatibility antigen, DM beta chain [K06752]
120238203: HLA class II histocompatibility antigen, DM alpha chain [K06752]
120238214: HLA class II histocompatibility antigen, DR alpha chain [K06752]
120238217: SLA class II histocompatibility antigen, DQ haplotype C beta chain [K06752]
SEC61G (120245354): protein transport protein SEC61 subunit gamma and related proteins [K07342]
120223012: tubulin alpha-1B chain-like isoform X1 [K07374]
120227184: tubulin alpha-1C chain-like [K07374]
120227526: tubulin alpha-4A chain [K07374]
120227529: tubulin alpha chain [K07374]
120228924: tubulin alpha-8 chain [K07374]
TUBAL3 (120237180): tubulin alpha chain-like 3 isoform X1 [K07374]
120237885: tubulin alpha-1B chain [K07374]
120237886: tubulin alpha-1C chain [K07374]
120238803: tubulin alpha-3 chain-like [K07374]
120238829: tubulin alpha-3 chain [K07374]
TUBA8 (120243772): tubulin alpha-8 chain [K07374]
TUBB6 (120220197): tubulin beta-6 chain isoform X1 [K07375]
TUBB (120222655): tubulin beta chain [K07375]
TUBB4B (120222766): tubulin beta-4B chain [K07375]
TUBB4A (120223296): tubulin beta-4A chain [K07375]
TUBB3 (120229069): tubulin beta-3 chain [K07375]
TUBB1 (120234871): tubulin beta-1 chain isoform X1 [K07375]
TUBB2A (120241436): tubulin beta-2A chain isoform X1 [K07375]
RAC2 (120241186): ras-related C3 botulinum toxin substrate 2 [K07860]
RAB27A (120219723): Ras-related protein Rab-27A [K07885]
RAB27B (120247386): ras-related protein Rab-27B [K07886]
RAB5A (120222031): ras-related protein Rab-5A [K07887]
RAB5B (120219965): ras-related protein Rab-5B [K07888]
120239005: LOW QUALITY PROTEIN: ras-related protein Rab-5C-like [K07889]
RAB5C (120248450): ras-related protein Rab-5C [K07889]
RAB7A (120242700): ras-related protein Rab-7a [K07897; EC 3.6.5.2]
RAB7B (120228953): ras-related protein Rab-7b [K07898]
120228254: cytochrome b-245, alpha polypeptide [K08009]
NCF2 (120245835): neutrophil cytosolic factor 2 [K08010]
NCF1 (120247351): neutrophil cytosolic factor 1 [K08011]
NCF4 (120241185): neutrophil cytosolic factor 4 [K08012]
CANX (120245675): calnexin [K08054]
120243718: LOW QUALITY PROTEIN: calreticulin-like [K08057]
CALR (120245285): calreticulin [K08057]
PIK3R4 (120238476): phosphoinositide-3-kinase, regulatory subunit 4 [K08333; EC 2.7.11.1]
120227773: beclin [K08334]
BECN1 (120248409): beclin [K08334]
ATG12 (120245505): ubiquitin-like protein ATG12 isoform X1 [K08336]
ATG7 (120231270): ubiquitin-like modifier-activating enzyme ATG7 isoform X1 [K08337]
ATG5 (120235232): autophagy protein 5 isoform X1 [K08339]
GABARAPL1 (120224079): gamma-aminobutyric acid receptor-associated protein-like 1 isoform X1 [K08341]
GABARAP (120231447): gamma-aminobutyric acid receptor-associated protein [K08341]
GABARAPL2 (120248210): gamma-aminobutyric acid receptor-associated protein-like 2 [K08341]
ATG4B (120229512): cysteine protease ATG4B isoform X1 [K08342; EC 3.4.22.-]
ATG4A (120232666): cysteine protease ATG4A isoform X1 [K08342; EC 3.4.22.-]
ATG4D (120244444): cysteine protease ATG4D isoform X1 [K08342; EC 3.4.22.-]
ATG4C (120247424): cysteine protease ATG4C [K08342; EC 3.4.22.-]
ATG3 (120244051): ubiquitin-like-conjugating enzyme ATG3 isoform X1 [K08343]
STX7 (120237230): syntaxin-7 [K08488]
STX18 (120242989): syntaxin-18 isoform X1 [K08492]
SNAP23 (120232201): synaptosomal-associated protein 23 isoform X1 [K08508]
VAMP7 (120225410): vesicle-associated membrane protein 7 [K08515]
120246470: vesicle-associated membrane protein 714-like isoform X1 [K08515]
SEC22B (120247646): vesicle-trafficking protein SEC22b [K08517]
OLR1 (120224091): oxidised low-density lipoprotein receptor 1 [K08763]
SEC61B (120233507): protein transport protein SEC61 subunit beta [K09481]
COLEC12 (120221070): collectin sub-family member 12 [K10062]
120237326: pulmonary surfactant-associated protein A [K10067]
SFTPD (120237299): pulmonary surfactant-associated protein D [K10068]
CLEC7A (120224077): C-type lectin domain family 7 member A [K10074]
M6PR (120222709): cation-dependent mannose-6-phosphate receptor [K10089]
FCN3 (120230989): ficolin [K10104]
FCN2 (120247302): ficolin [K10104]
TLR2 (120233209): toll-like receptor 2 isoform X1 [K10159]
TLR4 (120240966): toll-like receptor 4 [K10160]
TLR6 (120228517): toll-like receptor 6 [K10169]
DYNC1H1 (120244592): cytoplasmic dynein 1 heavy chain 1 [K10413]
DYNC2H1 (120223082): cytoplasmic dynein 2 heavy chain 1 isoform X1 [K10414]
DYNC1I1 (120234434): cytoplasmic dynein 1 intermediate chain 1 isoform X1 [K10415]
DYNC1I2 (120236414): cytoplasmic dynein 1 intermediate chain 2 isoform X1 [K10415]
DYNC1LI2 (120223967): cytoplasmic dynein 1 light intermediate chain 2 [K10416]
DYNC1LI1 (120243614): cytoplasmic dynein 1 light intermediate chain 1 [K10416]
DYNC2LI1 (120232013): cytoplasmic dynein 2 light intermediate chain 1 [K10417]
DYNLL1 (120222618): dynein light chain 1, cytoplasmic [K10418]
DYNLL2 (120237744): dynein light chain 2, cytoplasmic [K10418]
DYNLRB2 (120228570): LOW QUALITY PROTEIN: dynein light chain roadblock-type 2 [K10419]
DYNLRB1 (120242798): dynein light chain roadblock-type 1 [K10419]
DYNLT1 (120245174): dynein light chain Tctex-type 1 [K10420]
DYNLT3 (120248395): dynein light chain Tctex-type 3 [K10420]
DCTN2 (120248001): dynactin subunit 2 isoform X1 [K10424]
DCTN3 (120241712): dynactin subunit 3 [K10425]
DCTN4 (120236591): dynactin subunit 4 [K10426]
DCTN5 (120233293): dynactin subunit 5 [K10427]
120221753: dynactin subunit 6-like [K10428]
DCTN6 (120222606): dynactin subunit 6 [K10428]
MAP1LC3C (120226585): LOW QUALITY PROTEIN: microtubule-associated proteins 1A/1B light chain 3C [K10435]
MAP1LC3B (120228326): microtubule-associated proteins 1A/1B light chain 3B [K10435]
120241760: microtubule-associated proteins 1A/1B light chain 3B-like [K10435]
MAP1LC3A (120242783): microtubule-associated proteins 1A/1B light chain 3A [K10435]
MPO (120241939): myeloperoxidase [K10789; EC 1.11.2.2]
SEC61A2 (120241084): protein transport protein SEC61 subunit alpha [K10956]
SEC61A1 (120242711): protein transport protein SEC61 subunit alpha [K10956]
ANPEP (120220371): aminopeptidase N [K11140; EC 3.4.11.2]
HGS (120228160): hepatocyte growth factor-regulated tyrosine kinase substrate isoform X1 [K12182]
EEA1 (120234655): early endosome antigen 1 [K12478]
FCGR2B (120241067): low affinity immunoglobulin gamma Fc region receptor II-b isoform X1 [K12560]
NOS1 (120232363): nitric oxide synthase, brain [K13240; EC 1.14.13.39]
STX4 (120242294): syntaxin-4 isoform X1 [K13502]
VAMP2 (120231434): vesicle-associated membrane protein 2 [K13504]
VAMP3 (120233602): vesicle-associated membrane protein 3 [K13505]
STX12 (120232009): syntaxin-12 [K13813]
CORO1A (120242231): coronin-1A [K13882]
RILP (120245890): rab-interacting lysosomal protein isoform X1 [K13883]
MARCO (120233550): macrophage receptor with collagenous structure [K13884]
SCARB1 (120239051): scavenger receptor class B member 1 isoform X1 [K13885]
120222999: lysozyme C, milk isozyme [K13915; EC 3.2.1.17]
LYZ (120240814): lysozyme C [K13915; EC 3.2.1.17]
ALB (120231110): albumin [K16141]
ACTR1B (120232040): beta-centractin [K16575]
ACTR1A (120239604): alpha-centractin isoform X1 [K16575]
ACTR10 (120221344): actin-related protein 10 [K16576]
THBS1 (120232244): thrombospondin-1 [K16857]
LTF (120229310): lactotransferrin [K17283; EC 3.4.21.-]
ATG16L1 (120233349): autophagy-related protein 16-1 [K17890]
RUBCN (120244383): run domain Beclin-1 interacting and cysteine-rich containing protein [K19330]
RABGEF1 (120235660): Rab5 GDP/GTP exchange factor [K20131]
OSBPL1A (120220678): oxysterol-binding protein-related protein 1/2 [K20174]
OSBPL2 (120234932): oxysterol-binding protein-related protein 1/2 [K20174]
VPS11 (120230009): vacuolar protein sorting-associated protein 11 homolog [K20179]
VPS16 (120226046): vacuolar protein sorting-associated protein 16 homolog isoform X1 [K20180]
VPS18 (120232286): vacuolar protein sorting-associated protein 18 homolog [K20181]
VPS33A (120248056): vacuolar protein sorting-associated protein 33A isoform X1 [K20182]
VPS39 (120232205): vam6/Vps39-like protein [K20183]
VPS41 (120224894): vacuolar protein sorting-associated protein 41 homolog [K20184]
MON1B (120228543): vacuolar fusion protein MON1 [K20195]
MON1A (120229400): vacuolar fusion protein MON1 [K20195]
ATG16L2 (120245124): autophagy-related protein 16-2 [K20868]
120230201: neutrophil gelatinase-associated lipocalin-like isoform X1 [K21129]
120230204: neutrophil gelatinase-associated lipocalin-like [K21129]
UVRAG (120229586): UV radiation resistance-associated gene protein [K21249]
CYBB (120247804): NADPH oxidase 2 [K21421; EC 1.-.-.-]
HVCN1 (120229770): voltage-gated hydrogen channel 1 [K22644]
DNM2 (120244419): dynamin-2 isoform X1 [K23484; EC 3.6.5.5]
BPI (120228618): bactericidal permeability-increasing protein [K25374]
TIMD4 (120243332): T-cell immunoglobulin and mucin domain-containing protein 4 [K26936]
CCZ1 (120228026): vacuolar fusion protein CCZ1, animal type [K27045]
GAPVD1 (120236314): GTPase-activating protein and VPS9 domain-containing protein 1 [K27566]
